Methylamine degradation in Pseudodesulfovibrio piezophilus C1TLV30

Class: One-carbon metabolism. Proteins placed by automatic annotation (unreviewed entries).

Other members. Genes: BN4_12437 (M1WTK6)
